Organism: Photobacterium swingsii. Proteins placed by automatic annotation (unreviewed entries).

Member: nitrite reductase (cytochrome; ammonia-forming) (EC 1.7.2.2). Genes: nrfA (C9I94_06130, A0A0J8V5K0)
  6 Fe(III)-[cytochrome c] + NH4(+) + 2 H2O = 6 Fe(II)-[cytochrome c] + nitrite + 8 H(+) [RHEA:13089]
Other members. Genes: C9I94_18595 (A0A0J8VB57), C9I94_05335 (A0A0J8XTK9)

Pathway: nitrate reduction (assimilation) (nitrogen metabolism) in Photobacterium swingsii.
